# Cyanoamino acid metabolism - Leptospira cinconiae
KEGG pathway lcin00460
Organism: Leptospira cinconiae (Prokaryotes > Bacteria > Spirochaetota > Leptospira)
Projected from a reference pathway through KEGG orthologs, so not all of it need apply to this organism.
Only part of this genome's gene assignments is listed here.
Class: Metabolism > Metabolism of other amino acids

Reactions:
Glycine <=> L-Serine. 5,10-Methylenetetrahydrofolate + Glycine + H2O <=> Tetrahydrofolate + L-Serine (R00945, EC 2.1.2.1). Catalysed by glycine hydroxymethyltransferase: glyA (AB3N61_12345).
